A KEGG organism pathway
Organism: Achromobacter ruhlandii SCCH3:ACH 33-1365
Projected from a reference pathway through KEGG orthologs, so not all of it need apply to this organism.
Only part of this genome's gene assignments is listed here.

[Reactions]
  Phenol => 4-Hydroxybenzoate. 4-Hydroxybenzoate <=> Phenol + CO2 (R01238, EC 4.1.1.61). Catalysed by flavin prenyltransferase: ubiX (AruCF_4736).

The pathway described above: Aminobenzoate degradation - Achromobacter ruhlandii SCCH3:ACH 33-1365
KEGG pathway aruh00627
Class: Metabolism > Xenobiotics biodegradation and metabolism
